Organism: Vibrio brasiliensis LMG 20546. Proteins placed by automatic annotation (unreviewed entries).

Sub-pathway: L-homoserine from L-aspartate
Step 1 of 3: aspartate kinase (EC 2.7.2.4). Genes: VIBR0546_05423 (E8LQ44), VIBR0546_19407 (E8LTS2)
  L-aspartate + ATP = 4-phospho-L-aspartate + ADP [RHEA:23776]
Step 1 of 3: aspartate kinase (EC 2.7.2.4); homoserine dehydrogenase (EC 1.1.1.3). Genes: thrA (VIBR0546_02106, E8LPN5), metL (VIBR0546_01193, E8LRX9)
  L-aspartate + ATP = 4-phospho-L-aspartate + ADP [RHEA:23776]
  L-homoserine + NAD(+) = L-aspartate 4-semialdehyde + NADH + H(+) [RHEA:15757]
  L-homoserine + NADP(+) = L-aspartate 4-semialdehyde + NADPH + H(+) [RHEA:15761]
Step 2 of 3: aspartate-semialdehyde dehydrogenase (EC 1.2.1.11). Genes: asd (VIBR0546_07737, E8LNQ5), asd (VIBR0546_18977, E8LPL5)
  L-aspartate 4-semialdehyde + phosphate + NADP(+) = 4-phospho-L-aspartate + NADPH + H(+) [RHEA:24284]

Sub-pathway: L-methionine from L-homocysteine (MetE route)
Step 1 of 1: 5-methyltetrahydropteroyltriglutamate--homocysteine S-methyltransferase (EC 2.1.1.14). Genes: metE (VIBR0546_15691, E8LSE9)
  5-methyltetrahydropteroyltri-L-glutamate + L-homocysteine = tetrahydropteroyltri-L-glutamate + L-methionine [RHEA:21196]

Sub-pathway: L-methionine from L-homocysteine (MetH route)
Step 1 of 1: methionine synthase (EC 2.1.1.13). Genes: metH (VIBR0546_01124, E8LQE3)
  (6S)-5-methyl-5,6,7,8-tetrahydrofolate + L-homocysteine = (6S)-5,6,7,8-tetrahydrofolate + L-methionine [RHEA:11172]

Sub-pathway: O-succinyl-L-homoserine from L-homoserine
Step 1 of 1: homoserine O-succinyltransferase (EC 2.3.1.46). Genes: metAS (VIBR0546_13032, E8LPA1)
  L-homoserine + succinyl-CoA = O-succinyl-L-homoserine + CoA [RHEA:22008]

Pathway: L-methionine biosynthesis via de novo pathway (amino-acid biosynthesis) in Vibrio brasiliensis LMG 20546.
